Organism: Slackia isoflavoniconvertens. Proteins placed by automatic annotation (unreviewed entries).

Sub-pathway: (S)-dihydroorotate from bicarbonate
Step 1 of 3: carbamoyl-phosphate synthase (glutamine-hydrolyzing) (EC 6.3.5.5); glutaminase (EC 3.5.1.2). Genes: carA (DMP05_06485, A0A3N0IBQ1)
  hydrogencarbonate + L-glutamine + 2 ATP + H2O = carbamoyl phosphate + L-glutamate + 2 ADP + phosphate + 2 H(+) [RHEA:18633]
  L-glutamine + H2O = L-glutamate + NH4(+) [RHEA:15889]
Step 1 of 3: carbamoyl-phosphate synthase (glutamine-hydrolyzing) (EC 6.3.5.5); carbamoyl-phosphate synthase (ammonia) (EC 6.3.4.16). Genes: carB (DMP05_06480, A0A3N0IBN4)
  hydrogencarbonate + L-glutamine + 2 ATP + H2O = carbamoyl phosphate + L-glutamate + 2 ADP + phosphate + 2 H(+) [RHEA:18633]
  hydrogencarbonate + NH4(+) + 2 ATP = carbamoyl phosphate + 2 ADP + phosphate + 2 H(+) [RHEA:18029]
Step 2 of 3: aspartate carbamoyltransferase (EC 2.1.3.2). Genes: pyrB (DMP05_01035, A0A3N0IKG8)
  carbamoyl phosphate + L-aspartate = N-carbamoyl-L-aspartate + phosphate + H(+) [RHEA:20013]
Step 3 of 3: dihydroorotase (EC 3.5.2.3). Genes: pyrC (DMP05_01040, A0A3N0IMK3)
  (S)-dihydroorotate + H2O = N-carbamoyl-L-aspartate + H(+) [RHEA:24296]

Sub-pathway: UMP from orotate
Step 1 of 2: orotate phosphoribosyltransferase (EC 2.4.2.10). Genes: pyrE (DMP05_04635, A0A3N0IEK1)
  orotidine 5'-phosphate + diphosphate = orotate + 5-phospho-alpha-D-ribose 1-diphosphate [RHEA:10380]
Step 2 of 2: orotidine-5'-phosphate decarboxylase (EC 4.1.1.23). Genes: pyrF (DMP05_01055, A0A3N0IKS2)
  orotidine 5'-phosphate + H(+) = UMP + CO2 [RHEA:11596]

Not placed at a step:
Member. Genes: pyrD (DMP05_01050, A0A3N0IKL6)
  (S)-dihydroorotate + A = orotate + AH2 [RHEA:18073]
Other members. Genes: pyrK (DMP05_01045, A0A3N0IKG4)

Pathway: UMP biosynthesis via de novo pathway (pyrimidine metabolism) in Slackia isoflavoniconvertens.
